(S)-allantoin degradation in Trichophyton violaceum

Class: Nitrogen metabolism. Proteins placed by automatic annotation (unreviewed entries).

Sub-pathway: allantoate from (S)-allantoin
Step 1 of 1: allantoinase (EC 3.5.2.5). Genes: A7D00_0858 (A0A178FSV2)
  (S)-allantoin + H2O = allantoate + H(+) [RHEA:17029]
